# Cytoskeleton organisation > microtubular network > microtubule Tubulin heterodimer formation > gamma-Tubulin Ring Complex (gamma-TuRC) > component GCP5

Organism: Oropetium thomaeum
Source: MapMan bin assignment (PLAZA 5.0)

Genes assigned to this bin (1):
- Ot_Chr10_g18166

Identifier: 20.1.2.1.5
Parent bin: Cytoskeleton organisation > microtubular network > microtubule Tubulin heterodimer formation > gamma-Tubulin Ring Complex (gamma-TuRC)
